Auxin transport

Organism: Corchorus capsularis
Source: Plant Reactome R-CCP-8868860; GO: auxin transport (GO:0060918)

Inferred computationally, by protein orthology, from the curated rice pathway; names of forms and residue numbers follow that pathway's proteins.

Part of: Hormone signaling, transport, and metabolism
Child pathways:
- Polar auxin transport
- Intracellular auxin transport

Genes (sub-pathways included) (20): CCACVL1_05609, CCACVL1_06294, CCACVL1_08353, CCACVL1_08991, CCACVL1_13358, CCACVL1_13843, CCACVL1_19248, CCACVL1_21441, CCACVL1_21444, CCACVL1_21446, CCACVL1_21453, CCACVL1_22615, CCACVL1_22625, CCACVL1_23622, CCACVL1_24054, CCACVL1_24431, CCACVL1_27094, CCACVL1_27168, CCACVL1_27433, CCACVL1_27709